# Aminoacyl-tRNA biosynthesis - Nocardioides marmotae
KEGG pathway nmar00970
Organism: Nocardioides marmotae (Prokaryotes > Bacteria > Actinomycetota > Nocardioides)
Genes are placed on KEGG's reference pathway by orthology. The organism may not use every step.
Only part of this genome's gene assignments is listed here.
Class: Genetic Information Processing > Translation

[Reactions]
- L-Alanine => L-Alanyl-tRNA. ATP + L-Alanine + tRNA(Ala) <=> AMP + Diphosphate + L-Alanyl-tRNA (R03038, EC 6.1.1.7). Catalysed by alanyl-tRNA synthetase: alaS (HPC71_12230).
- L-Asparaginyl-tRNA(Asn) => L-Aspartyl-tRNA(Asn). L-Asparaginyl-tRNA(Asn) + L-Glutamate + Orthophosphate + ADP <=> L-Aspartyl-tRNA(Asn) + L-Glutamine + ATP + H2O (R04212, EC 6.3.5.6). Catalysed by aspartyl-tRNA(Asn)/glutamyl-tRNA(Gln) amidotransferase subunit A: gatA (HPC71_06605); aspartyl-tRNA(Asn)/glutamyl-tRNA(Gln) amidotransferase subunit B: gatB (HPC71_06610); aspartyl-tRNA(Asn)/glutamyl-tRNA(Gln) amidotransferase subunit C: gatC (HPC71_06600).
- Glutaminyl-tRNA => L-Glutamyl-tRNA(Gln). Glutaminyl-tRNA + L-Glutamate + Orthophosphate + ADP <=> L-Glutamyl-tRNA(Gln) + L-Glutamine + ATP + H2O (R03905, EC 6.3.5.7). Catalysed by aspartyl-tRNA(Asn)/glutamyl-tRNA(Gln) amidotransferase subunit A: gatA; aspartyl-tRNA(Asn)/glutamyl-tRNA(Gln) amidotransferase subunit B: gatB; aspartyl-tRNA(Asn)/glutamyl-tRNA(Gln) amidotransferase subunit C: gatC.
- Glycine => Glycyl-tRNA(Gly). ATP + Glycine + tRNA(Gly) <=> AMP + Diphosphate + Glycyl-tRNA(Gly) (R03654, EC 6.1.1.14). Catalysed by glycyl-tRNA synthetase: HPC71_14305.
- L-Histidine => L-Histidyl-tRNA(His). ATP + L-Histidine + tRNA(His) <=> AMP + Diphosphate + L-Histidyl-tRNA(His) (R03655, EC 6.1.1.21). Catalysed by histidyl-tRNA synthetase: HPC71_12280.
- L-Isoleucine => L-Isoleucyl-tRNA(Ile). ATP + L-Isoleucine + tRNA(Ile) <=> AMP + Diphosphate + L-Isoleucyl-tRNA(Ile) (R03656, EC 6.1.1.5). Catalysed by isoleucyl-tRNA synthetase: HPC71_05215.
- L-Lysine => L-Lysyl-tRNA. ATP + L-Lysine + tRNA(Lys) <=> AMP + Diphosphate + L-Lysyl-tRNA (R03658, EC 6.1.1.6). Catalysed by lysyl-tRNA synthetase, class I: HPC71_19120; lysyl-tRNA synthetase, class II: lysX (HPC71_11250).
- L-Methionine => L-Methionyl-tRNA. ATP + L-Methionine + tRNA(Met) <=> AMP + Diphosphate + L-Methionyl-tRNA (R03659, EC 6.1.1.10). Catalysed by methionyl-tRNA synthetase: HPC71_06340.
- L-Phenylalanine => L-Phenylalanyl-tRNA(Phe). ATP + L-Phenylalanine + tRNA(Phe) <=> AMP + Diphosphate + L-Phenylalanyl-tRNA(Phe) (R03660, EC 6.1.1.20). Catalysed by phenylalanyl-tRNA synthetase alpha chain: pheS (HPC71_11840).
- L-Serine => L-Seryl-tRNA(Ser). ATP + L-Serine + tRNA(Ser) <=> AMP + Diphosphate + L-Seryl-tRNA(Ser) (R03662, EC 6.1.1.11). Catalysed by seryl-tRNA synthetase: serS (HPC71_00490).
- L-Tryptophan => L-Tryptophanyl-tRNA(Trp). ATP + L-Tryptophan + tRNA(Trp) <=> AMP + Diphosphate + L-Tryptophanyl-tRNA(Trp) (R03664, EC 6.1.1.2). Catalysed by tryptophanyl-tRNA synthetase: trpS (HPC71_16825).
- L-Valine => L-Valyl-tRNA(Val). ATP + L-Valine + tRNA(Val) <=> AMP + Diphosphate + L-Valyl-tRNA(Val) (R03665, EC 6.1.1.9). Catalysed by valyl-tRNA synthetase: valS (HPC71_06425).
- L-Aspartate => L-Aspartyl-tRNA(Asp). tRNA(Asp) + L-Aspartate + ATP <=> L-Aspartyl-tRNA(Asp) + Diphosphate + AMP (R05577, EC 6.1.1.12). Catalysed by aspartyl-tRNA synthetase: aspS (HPC71_12275).
- L-Serine => L-Seryl-tRNA(Sec). ATP + L-Serine + tRNA(Sec) <=> AMP + Diphosphate + L-Seryl-tRNA(Sec) (R08218, EC 6.1.1.11). Catalysed by seryl-tRNA synthetase: serS.

[Other genes on the map]
- HPC71_06200: tRNA-Arg [K14219]
- HPC71_12675: tRNA-Cys [K14222]
- HPC71_18785: tRNA-Phe [K14231]
